Organism: Aquitalea magnusonii. Proteins placed by automatic annotation (unreviewed entries).

Member: molybdopterin synthase (EC 2.8.1.12). Genes: DFR38_10913 (A0A318JBL9), DLM_4031 (A0A3G9GI97)
  2 [molybdopterin-synthase sulfur-carrier protein]-C-terminal-Gly-aminoethanethioate + cyclic pyranopterin phosphate + H2O = molybdopterin + 2 [molybdopterin-synthase sulfur-carrier protein]-C-terminal Gly-Gly + 2 H(+) [RHEA:26333]
Member: molybdopterin adenylyltransferase (EC 2.7.7.75). Genes: DFR38_102196 (A0A318JQ36), DLM_1069 (A0A3G9GDH1)
  molybdopterin + ATP + H(+) = adenylyl-molybdopterin + diphosphate [RHEA:31331]
Member: molybdopterin molybdotransferase (EC 2.10.1.1). Genes: DFR38_10216 (A0A318JPN7), DLM_1957 (A0A3G9GFH9)
  adenylyl-molybdopterin + molybdate = Mo-molybdopterin + AMP + H(+) [RHEA:35047]
Member: GTP 3',8-cyclase (EC 4.1.99.22). Genes: moaA (DFR38_11333, A0A318JAG8), moaA (DFR38_102162, A0A318JLA1), moaA (DLM_2739, A0A3G9GEP4), moaA (DLM_4540, A0A3G9GJM1)
  GTP + AH2 + S-adenosyl-L-methionine = (8S)-3',8-cyclo-7,8-dihydroguanosine 5'-triphosphate + 5'-deoxyadenosine + L-methionine + A + H(+) [RHEA:49576]
Member: cyclic pyranopterin monophosphate synthase (EC 4.6.1.17). Genes: moaC (DFR38_103156, A0A318JMR2), moaC (DLM_4205, A0A3G9GIQ5)
  (8S)-3',8-cyclo-7,8-dihydroguanosine 5'-triphosphate = cyclic pyranopterin phosphate + diphosphate [RHEA:49580]
Other members. Genes: DFR38_10912 (A0A318JPN6), DLM_4032 (A0A3G9GPB7)

Pathway: molybdopterin biosynthesis (cofactor biosynthesis) in Aquitalea magnusonii.
